L-serine biosynthesis in Diaphorobacter aerolatus

Class: Amino-acid biosynthesis. Proteins placed by automatic annotation (unreviewed entries).

Sub-pathway: L-serine from 3-phospho-D-glycerate
Step 2 of 3: phosphoserine transaminase (EC 2.6.1.52). Genes: serC (H9K75_04025, A0A7H0GLU7)
  O-phospho-L-serine + 2-oxoglutarate = 3-phosphooxypyruvate + L-glutamate [RHEA:14329]
  4-(phosphooxy)-L-threonine + 2-oxoglutarate = (R)-3-hydroxy-2-oxo-4-phosphooxybutanoate + L-glutamate [RHEA:16573]
Step 3 of 3: phosphoserine phosphatase (EC 3.1.3.3). Genes: serB (H9K75_20670, A0A7H0GJ72)
  O-phospho-D-serine + H2O = D-serine + phosphate [RHEA:24873]
  O-phospho-L-serine + H2O = L-serine + phosphate [RHEA:21208]
